Myo-inositol degradation into acetyl-CoA in Paenibacillus lycopersici

Class: Polyol metabolism. Proteins placed by automatic annotation (unreviewed entries).

Sub-pathway: acetyl-CoA from myo-inositol
Step 5 of 7: 5-dehydro-2-deoxygluconokinase (EC 2.7.1.92). Genes: iolC (GXP70_26470, A0A6C0G136), iolC (GXP70_22410, A0A6C0G706)
  5-dehydro-2-deoxy-D-gluconate + ATP = 6-phospho-5-dehydro-2-deoxy-D-gluconate + ADP + H(+) [RHEA:13497]
Step 7 of 7: methylmalonate-semialdehyde dehydrogenase (CoA acylating) (EC 1.2.1.27). Genes: iolA (GXP70_26465, A0A6C0G2U3), iolA (GXP70_22405, A0A6C0G4T8)
  2-methyl-3-oxopropanoate + NAD(+) + CoA + H2O = propanoyl-CoA + hydrogencarbonate + NADH + H(+) [RHEA:20804]
  3-oxopropanoate + NAD(+) + CoA + H2O = hydrogencarbonate + acetyl-CoA + NADH + H(+) [RHEA:76615]
